Organism: Geoglobus acetivorans SBH6, genome GCA_000789255.1 (Euryarchaeota); 15 of 21 orthologous groups of one pathway present.

- RpsB, Ribosomal protein S2 (COG0052): GACE_1601 (AIY90636.1, 208 aa)
- RpsC, Ribosomal protein S3 (COG0092): GACE_2227 (AIY91248.1, 226 aa)
- RpsD, Ribosomal protein S4 or related protein (COG0522): GACE_0209 (AIY89266.1, 174 aa)
- RpsE, Ribosomal protein S5 (COG0098): GACE_2241 (AIY91262.1, 196 aa)
- RpsG, Ribosomal protein S7 (COG0049): GACE_1460 (AIY90498.1, 194 aa)
- RpsH, Ribosomal protein S8 (COG0096): GACE_2236 (AIY91257.1, 129 aa)
- RpsI, Ribosomal protein S9 (COG0103): GACE_1605 (AIY90639.1, 132 aa)
- RpsJ, Ribosomal protein S10 (COG0051): GACE_1457 (AIY90495.1, 106 aa)
- RpsK, Ribosomal protein S11 (COG0100): GACE_0208 (AIY89265.1, 133 aa)
- RpsL, Ribosomal protein S12 (COG0048): GACE_1461 (AIY90499.1, 142 aa)
- RpsM, Ribosomal protein S13 (COG0099): GACE_0210 (AIY89267.1, 148 aa)
- RpsN, Ribosomal protein S14 (COG0199): GACE_2235 (AIY91256.1, 51 aa)
- RpsO, Ribosomal protein S15P/S13E (COG0184): GACE_1831 (AIY90857.1, 155 aa)
- RpsQ, Ribosomal protein S17 (COG0186): GACE_2230 (AIY91251.1, 107 aa)
- RpsS, Ribosomal protein S19 (COG0185): GACE_2225 (AIY91246.1, 133 aa)
Not found in this genome: RpsA (COG0539), RpsF (COG0360), RpsP (COG0228), RpsR (COG0238), RpsT (COG0268), RpsU (COG0828)

Pathway or system: Ribosome 30S subunit.
